A KEGG organism pathway
Organism: Rhizobium acidisoli (Prokaryotes > Bacteria > Alphaproteobacteria > Rhizobium)
The steps and any description are KEGG's general ones. This genome's genes are matched to them by orthology.

Interactions and regulation (reference wiring, genes placed by orthology)
Orthophosphate is linked to phoR (relation type not given).
phoR activates phoB group (phoB, CO657_24935 [phoB], CO657_32790 [phoB], CO657_32840 [phoB]) by phosphorylation.
phoB group induces expression of CO657_20075 [ALP].
Potassium cation is linked to CO657_14050 [envZ] (relation type not given).
CO657_14050 [envZ] activates CO657_14055 [ompR] by phosphorylation.
CO657_35105 [cpxR] induces expression of CO657_04095 [degP]/CO657_04945 [degP]/CO657_12860 [degP].
Potassium cation activates CO657_29855 [kdpD].
CO657_29855 [kdpD] activates CO657_29860 [kdpE] by phosphorylation.
CO657_29860 [kdpE] induces expression of kdpA, kdpB and kdpC.
CO657_17195 [tctE]/CO657_26965 [tctE] activates CO657_17190 [tctD]/CO657_26970 [tctD] by phosphorylation.
CO657_17190 [tctD]/CO657_26970 [tctD] induces expression of CO657_16260 [tctA]/CO657_17150 [tctA], CO657_16265 [tctB]/CO657_17155 [tctB] and CO657_17160 [tctC]/CO657_16270 [tctC].
CO657_00150 [glnD] activates CO657_08710 [glnB].
CO657_08710 [glnB] activates CO657_08240 [glnL].
CO657_08240 [glnL] activates ntrC by phosphorylation.
ntrC induces expression of glnA group (glnA, CO657_01905 [glnA], CO657_05080 [glnA], CO657_13365 [glnA], CO657_14540 [glnA]).
Nitrogen is linked to CO657_08240 [glnL] and CO657_08265 [ntrY] (relation type not given).
CO657_08265 [ntrY] activates CO657_08270 [ntrX] by phosphorylation.
CO657_08270 [ntrX] induces expression of nifA.
Succinate/(S)-Malate/L-Aspartate is linked to CO657_13905 [dctB]/CO657_16280 [dctB] (relation type not given).
CO657_13905 [dctB]/CO657_16280 [dctB] activates CO657_13910 [dctD]/CO657_16275 [dctD] by phosphorylation.
CO657_13910 [dctD]/CO657_16275 [dctD] induces expression of CO657_13900 [dctA].
CO657_20400 [chvG] activates CO657_20405 [chvI] by phosphorylation.
The complex of CO657_01565 [cheA]/CO657_16795 [cheA] + CO657_27940 [tsr] group (CO657_27940 [tsr], CO657_00265 [mcp], CO657_00430 [mcp], CO657_00955 [mcp], CO657_01155 [mcp], CO657_01550 [mcp], CO657_01915 [mcp], CO657_01920 [mcp], CO657_02770 [mcp], CO657_02895 [mcp], CO657_03290 [mcp], CO657_03360 [mcp], CO657_10035 [mcp], CO657_11385 [mcp], CO657_16550 [mcp], CO657_16775 [mcp], CO657_16780 [mcp], CO657_16785 [mcp], CO657_18655 [mcp], CO657_23945 [mcp], CO657_25990 [mcp], CO657_26055 [mcp], CO657_26895 [mcp], CO657_28100 [mcp], CO657_28195 [mcp], CO657_26805 [mcp], CO657_34340 [mcp]) + CO657_01570 [cheW] group (CO657_01570 [cheW], CO657_13055 [cheW], CO657_16770 [cheW], CO657_16790 [cheW], CO657_18650 [cheW]) activates CO657_01560 [cheY] group (CO657_01560 [cheY], CO657_01585 [cheY], CO657_15800 [cheY], CO657_16800 [cheY]) and CO657_35650 [cheB] group (CO657_35650 [cheB], CO657_01580 [cheB], CO657_16760 [cheB], CO657_35655 [cheBR]) by phosphorylation.
CO657_35650 [cheB] group inhibits CO657_27940 [tsr] group by demethylation.
CO657_01575 [cheR]/CO657_16765 [cheR]/CO657_35655 [cheBR] activates CO657_27940 [tsr] group by methylation.
CO657_04750 [divJ] activates CO657_06490 [pleD] and CO657_06485 [divK] by phosphorylation.
CO657_06485 [divK] activates CO657_04970 [pleC]/CO657_10585 [pleC].
CO657_06485 [divK] indirectly inhibits CO657_09850 [cckA].
CO657_09850 [cckA] activates CO657_15805 [chpT] by phosphorylation.
CO657_15805 [chpT] inhibits CO657_17105 [cpdR]/CO657_18355 [cpdR] by phosphorylation.
CO657_15805 [chpT] activates CO657_15795 [ctrA] by phosphorylation.
CO657_04970 [pleC]/CO657_10585 [pleC] activates CO657_06490 [pleD] by phosphorylation.
CO657_06490 [pleD] is linked to 3',5'-Cyclic diGMP (relation type not given).
CO657_20510 [regB] activates CO657_20505 [regA] by phosphorylation.
CO657_20505 [regA] induces expression of CO657_35670 [CYC]/CO657_11895 [CYC]/CO657_21065 [CYC], nifA, petA, CO657_14200 [CYTB], CO657_14195 [CYC1], ccoN, ccoO, CO657_25475 [ccoQ], ccoP/CO657_35695 [ccoP], CO657_33550 [cydA], cydB and cydX.

Genes
phoR (CO657_00845): phosphate regulon sensor histidine kinase PhoR [K07636; EC 2.7.13.3]
phoB (CO657_00875): phosphate regulon transcriptional regulatory protein PhoB [K07657]
CO657_24935: response regulator [K07657]
CO657_32790: response regulator transcription factor [K07657]
CO657_32840: response regulator transcription factor [K07657]
CO657_20075: alkaline phosphatase [K01077; EC 3.1.3.1]
CO657_08865: metallophosphoesterase [K01113; EC 3.1.3.1]
CO657_00850: phosphonate ABC transporter substrate-binding protein [K02040]
CO657_14050: HAMP domain-containing protein [K07638; EC 2.7.13.3]
CO657_14055: response regulator transcription factor [K07659]
CO657_35105: response regulator [K07662]
CO657_04095: DegQ family serine endoprotease [K04771; EC 3.4.21.107]
CO657_04945: Do family serine endopeptidase [K04771; EC 3.4.21.107]
CO657_12860: Do family serine endopeptidase [K04771; EC 3.4.21.107]
CO657_01720: flagellin [K02406]
CO657_01725: flagellin [K02406]
CO657_01730: flagellin [K02406]
CO657_01735: flagellin [K02406]
CO657_12960: flagellin C [K02406]
CO657_20160: flagellin [K02406]
CO657_29055: flagellin [K02406]
motA (CO657_01640): flagellar motor stator protein MotA [K02556]
CO657_29855: sensor histidine kinase KdpD [K07646; EC 2.7.13.3]
CO657_29860: response regulator transcription factor [K07667]
kdpA (CO657_29835): potassium-transporting ATPase subunit KdpA [K01546]
kdpB (CO657_29840): K(+)-transporting ATPase subunit B [K01547; EC 7.2.2.6]
kdpC (CO657_29845): potassium-transporting ATPase subunit KdpC [K01548]
CO657_17195: sensor histidine kinase [K07649; EC 2.7.13.3]
CO657_26965: sensor histidine kinase [K07649; EC 2.7.13.3]
CO657_17190: response regulator transcription factor [K07774]
CO657_26970: response regulator [K07774]
CO657_16260: tripartite tricarboxylate transporter permease [K07793]
CO657_17150: tripartite tricarboxylate transporter permease [K07793]
CO657_16265: tripartite tricarboxylate transporter TctB family protein [K07794]
CO657_17155: tripartite tricarboxylate transporter TctB family protein [K07794]
CO657_17160: tripartite tricarboxylate transporter substrate binding protein [K07795]
CO657_16270: tripartite tricarboxylate transporter substrate binding protein BugD [K07795]
CO657_06170: heme A synthase [K02259; EC 1.17.99.9]
dnaA (CO657_00005): chromosomal replication initiator protein DnaA [K02313]
mprF (CO657_16600): bifunctional lysylphosphatidylglycerol flippase/synthetase MprF [K14205; EC 2.3.2.3]
CO657_20400: HAMP domain-containing protein [K14980; EC 2.7.13.3]
CO657_20405: response regulator transcription factor [K14981]
CO657_35120: CoA ester lyase [K01644; EC 4.1.3.34]
CO657_20020: CoA ester lyase [K01644; EC 4.1.3.34]
CO657_34355: response regulator transcription factor [K07684]
CO657_07010: response regulator transcription factor [K07684]
CO657_19640: LuxR family transcriptional regulator [K07782]
CO657_33215: LuxR family transcriptional regulator [K07782]
ampC (CO657_15110): class C beta-lactamase [K01467; EC 3.5.2.6]
CO657_04810: fatty acid desaturase [K10255; EC 1.14.19.23, 1.14.19.45]
CO657_18165: Flp family type IVb pilin [K02651]
CO657_21445: Flp family type IVb pilin [K02651]
cpaB (CO657_21455): Flp pilus assembly protein CpaB [K02279]
CO657_21460: type II and III secretion system protein family protein [K02280]
CO657_21470: CtpF protein [K02282]
CO657_21475: CpaF family protein [K02283; EC 7.4.2.8]
CO657_32360: pilus assembly protein [K02283; EC 7.4.2.8]
CO657_32405: CpaF family protein [K02283; EC 7.4.2.8]
CO657_21480: type II secretion system F family protein [K12510]
CO657_32355: hypothetical protein [K12510]
CO657_21485: type II secretion system F family protein [K12511]
CO657_32350: type II secretion system F family protein [K12511]
CO657_00150: [protein-PII] uridylyltransferase [K00990; EC 2.7.7.59]
CO657_08710: P-II family nitrogen regulator [K04751]
CO657_08240: nitrogen regulation protein NR(II) [K07708; EC 2.7.13.3]
ntrC (CO657_08245): nitrogen regulation protein NR(I) [K07712]
CO657_01905: glutamine synthetase [K01915; EC 6.3.1.2]
CO657_05080: glutamine synthetase [K01915; EC 6.3.1.2]
glnA (CO657_08705): type I glutamate--ammonia ligase [K01915; EC 6.3.1.2]
CO657_13365: glutamine synthetase [K01915; EC 6.3.1.2]
CO657_14540: glutamine synthetase [K01915; EC 6.3.1.2]
CO657_08265: PAS domain-containing sensor histidine kinase [K13598; EC 2.7.13.3]
CO657_08270: sigma-54-dependent Fis family transcriptional regulator [K13599]
nifA (CO657_25140): nif-specific transcriptional activator NifA [K02584]
CO657_35160: acetyl-CoA C-acyltransferase [K00626; EC 2.3.1.9]
CO657_01120: acetyl-CoA C-acetyltransferase [K00626; EC 2.3.1.9]
CO657_19550: acetyl-CoA C-acetyltransferase [K00626; EC 2.3.1.9]
CO657_28250: thiolase family protein [K00626; EC 2.3.1.9]
CO657_13905: sensor histidine kinase [K10125; EC 2.7.13.3]
CO657_16280: sensor histidine kinase [K10125; EC 2.7.13.3]
CO657_13910: sigma-54-dependent Fis family transcriptional regulator [K10126]
CO657_16275: sigma-54-dependent Fis family transcriptional regulator [K10126]
CO657_13900: dicarboxylate/amino acid:cation symporter [K11103]
rpoN (CO657_00245): RNA polymerase sigma-54 factor [K03092]
rpoN (CO657_25085): RNA polymerase sigma-54 factor [K03092]
CO657_01575: chemotaxis protein [K00575; EC 2.1.1.80]
CO657_16765: chemotaxis protein CheR [K00575; EC 2.1.1.80]
CO657_35655: PAS domain S-box protein [K13924; EC 2.1.1.80, 3.1.1.61]
CO657_00265: methyl-accepting chemotaxis protein [K03406]
CO657_00430: methyl-accepting chemotaxis protein [K03406]
CO657_00955: methyl-accepting chemotaxis protein [K03406]
CO657_01155: HAMP domain-containing protein [K03406]
CO657_01550: globin-coupled sensor protein [K03406]
CO657_01915: methyl-accepting chemotaxis protein [K03406]
CO657_01920: methyl-accepting chemotaxis protein [K03406]
CO657_02770: HAMP domain-containing protein [K03406]
CO657_02895: HAMP domain-containing protein [K03406]
CO657_03290: methyl-accepting chemotaxis protein [K03406]
CO657_03360: HAMP domain-containing protein [K03406]
CO657_10035: methyl-accepting chemotaxis protein [K03406]
CO657_11385: HAMP domain-containing protein [K03406]
CO657_16550: methyl-accepting chemotaxis protein [K03406]
CO657_16775: methyl-accepting chemotaxis protein [K03406]
CO657_16780: methyl-accepting chemotaxis protein [K03406]
CO657_16785: HAMP domain-containing protein [K03406]
CO657_18655: PAS domain S-box protein [K03406]
CO657_23945: methyl-accepting chemotaxis protein [K03406]
CO657_25990: PAS domain S-box protein [K03406]
CO657_26055: methyl-accepting chemotaxis protein [K03406]
CO657_26895: methyl-accepting chemotaxis protein [K03406]
CO657_28100: methyl-accepting chemotaxis protein [K03406]
CO657_28195: methyl-accepting chemotaxis protein [K03406]
CO657_26805: methyl-accepting chemotaxis protein [K03406]
CO657_34340: methyl-accepting chemotaxis protein [K03406]
CO657_27940: methyl-accepting chemotaxis protein [K05874]
CO657_01570: chemotaxis protein CheW [K03408]
CO657_13055: purine-binding chemotaxis protein CheW [K03408]
CO657_16770: chemotaxis protein CheW [K03408]
CO657_16790: chemotaxis protein CheW [K03408]
CO657_18650: purine-binding chemotaxis protein CheW [K03408]
CO657_01565: chemotaxis protein CheA [K03407; EC 2.7.13.3]
CO657_16795: chemotaxis protein CheA [K03407; EC 2.7.13.3]
CO657_01560: response regulator [K03413]
CO657_01585: response regulator [K03413]
CO657_15800: response regulator [K03413]
CO657_16800: response regulator [K03413]
CO657_35650: chemotaxis protein CheB [K03412; EC 3.1.1.61, 3.5.1.44]
CO657_01580: chemotaxis response regulator protein-glutamate methylesterase [K03412; EC 3.1.1.61, 3.5.1.44]
CO657_16760: chemotaxis response regulator protein-glutamate methylesterase [K03412; EC 3.1.1.61, 3.5.1.44]
CO657_04970: PAS domain S-box protein [K07716; EC 2.7.13.3]
CO657_10585: HAMP domain-containing histidine kinase [K07716; EC 2.7.13.3]
CO657_06490: PleD family two-component system response regulator [K02488; EC 2.7.7.65]
CO657_04750: HAMP domain-containing histidine kinase [K11357; EC 2.7.13.3]
CO657_06485: response regulator [K11443]
CO657_09850: PAS domain-containing sensor histidine kinase [K13587; EC 2.7.13.3]
CO657_15805: histidine phosphotransferase [K13588]
CO657_15795: response regulator transcription factor [K13584]
CO657_17105: response regulator [K13589]
CO657_18355: response regulator [K13589]
CO657_16055: Crp/Fnr family transcriptional regulator [K10914]
CO657_16105: Crp/Fnr family transcriptional regulator [K10914]
CO657_33085: Crp/Fnr family transcriptional regulator [K10914]
CO657_09765: glutaminase [K01425; EC 3.5.1.2]
CO657_20510: HAMP domain-containing histidine kinase [K15011; EC 2.7.13.3]
CO657_20505: response regulator transcription factor [K15012]
petA (CO657_14205): ubiquinol-cytochrome c reductase iron-sulfur subunit [K00411; EC 7.1.1.8]
CO657_14200: cytochrome b [K00412]
CO657_14195: cytochrome c1 [K00413]
CO657_35670: c-type cytochrome [K08738]
CO657_11895: cytochrome c family protein [K08738]
CO657_21065: cytochrome c family protein [K08738]
ccoN (CO657_25485): cytochrome-c oxidase, cbb3-type subunit I [K00404; EC 7.1.1.9]
ccoO (CO657_25480): cytochrome-c oxidase, cbb3-type subunit II [K00405]
CO657_25475: cbb3-type cytochrome c oxidase subunit 3 [K00407]
CO657_35695: cytochrome C [K00406]
ccoP (CO657_25470): cytochrome-c oxidase, cbb3-type subunit III [K00406]
CO657_33550: cytochrome bd-I ubiquinol oxidase subunit CydA [K00425; EC 7.1.1.7]
cydB (CO657_33555): cytochrome d ubiquinol oxidase subunit II [K00426; EC 7.1.1.7]
cydX (CO657_33560): cytochrome bd-I oxidase subunit CydX [K00424; EC 7.1.1.7]
CO657_06150: polysaccharide export protein [K01991]
CO657_15290: polysaccharide export protein [K01991]
CO657_33020: exopolysaccharide biosynthesis protein [K01991]
CO657_19085: low molecular weight phosphotyrosine protein phosphatase [K25307; EC 3.1.3.48]
CO657_06155: chain-length determining protein [K16692; EC 2.7.10.3]
CO657_20620: glycosyl hydrolase family 5 [K01179; EC 3.2.1.4]
CO657_21565: glycoside hydrolase family 5 protein [K01179; EC 3.2.1.4]

The pathway described above: Two-component system - Rhizobium acidisoli
KEGG pathway rad02020
Class: Environmental Information Processing > Signal transduction
